Glycolysis / Gluconeogenesis - Serratia symbiotica
KEGG pathway ssz00010
Organism: Serratia symbiotica (Prokaryotes > Bacteria > Enterobacteria > Serratia)
Genes are placed on KEGG's reference pathway by orthology. The organism may not use every step.
Class: Metabolism > Carbohydrate metabolism

Glycolysis is the process of converting glucose into pyruvate and generating small amounts of ATP (energy) and NADH (reducing power). It is a central pathway that produces important precursor metabolites: six-carbon compounds of glucose-6P and fructose-6P and three-carbon compounds of glycerone-P, glyceraldehyde-3P, glycerate-3P, phosphoenolpyruvate, and pyruvate. Acetyl-CoA, another important precursor metabolite, is produced by oxidative decarboxylation of pyruvate. When the enzyme genes of this pathway are examined in completely sequenced genomes, the reaction steps of three-carbon compounds from glycerone-P to pyruvate form a conserved core module, which is found in almost all organisms and which sometimes contains operon structures in bacterial genomes. Gluconeogenesis is a synthesis pathway of glucose from noncarbohydrate precursors. It is essentially a reversal of glycolysis with minor variations of alternative paths.

Glycolysis, core module involving three-carbon compounds (module M00002, complete in this genome)
Step 1: Glycerone phosphate <=> D-Glyceraldehyde 3-phosphate. D-Glyceraldehyde 3-phosphate <=> Glycerone phosphate (R01015, EC 5.3.1.1). Catalysed by triosephosphate isomerase (TIM): tpiA (SCc_676).
Step 2: D-Glyceraldehyde 3-phosphate <=> 3-Phospho-D-glyceroyl phosphate. D-Glyceraldehyde 3-phosphate + Orthophosphate + NAD+ <=> 3-Phospho-D-glyceroyl phosphate + NADH + H+ (R01061, EC 1.2.1.12). Catalysed by glyceraldehyde 3-phosphate dehydrogenase (phosphorylating): gapA (SCc_448).
Step 3: 3-Phospho-D-glyceroyl phosphate <=> 3-Phospho-D-glycerate. ATP + 3-Phospho-D-glycerate <=> ADP + 3-Phospho-D-glyceroyl phosphate (R01512, EC 2.7.2.3). Catalysed by phosphoglycerate kinase: pgk (SCc_185).
Step 4: 3-Phospho-D-glycerate <=> 2-Phospho-D-glycerate. 2-Phospho-D-glycerate <=> 3-Phospho-D-glycerate (R01518, EC 5.4.2.11). Catalysed by 2,3-bisphosphoglycerate-dependent phosphoglycerate mutase: gpmA (SCc_296).
Step 5: 2-Phospho-D-glycerate <=> Phosphoenolpyruvate. 2-Phospho-D-glycerate <=> Phosphoenolpyruvate + H2O (R00658, EC 4.2.1.11). Catalysed by enolase 1/2/3: eno (SCc_150).
Step 6: Phosphoenolpyruvate => Pyruvate. ATP + Pyruvate <=> ADP + Phosphoenolpyruvate (R00200, EC 2.7.1.40). Catalysed by pyruvate kinase: pykA (SCc_388).

Pyruvate oxidation, pyruvate => acetyl-CoA (module M00307, complete in this genome)
Step 1: Pyruvate + Thiamin diphosphate => 2-(alpha-Hydroxyethyl)thiamine diphosphate. Pyruvate + Thiamin diphosphate <=> 2-(alpha-Hydroxyethyl)thiamine diphosphate + CO2 (R00014, EC 1.2.4.1). Catalysed by pyruvate dehydrogenase E1 component: aceE (SCc_574).
Step 2: 2-(alpha-Hydroxyethyl)thiamine diphosphate + Enzyme N6-(lipoyl)lysine <=> [Dihydrolipoyllysine-residue acetyltransferase] S-acetyldihydrolipoyllysine + Thiamin diphosphate (R03270, EC 1.2.4.1). Catalysed by pyruvate dehydrogenase E1 component: aceE.
Step 3: [Dihydrolipoyllysine-residue acetyltransferase] S-acetyldihydrolipoyllysine <=> Acetyl-CoA + Enzyme N6-(dihydrolipoyl)lysine. Acetyl-CoA + Enzyme N6-(dihydrolipoyl)lysine <=> CoA + [Dihydrolipoyllysine-residue acetyltransferase] S-acetyldihydrolipoyllysine (R02569, EC 2.3.1.12). Catalysed by pyruvate dehydrogenase E2 component (dihydrolipoyllysine-residue acetyltransferase): aceF (SCc_573).
* Alternative to steps 1-3: Pyruvate => Acetyl-CoA. Pyruvate + CoA + NAD+ <=> Acetyl-CoA + CO2 + NADH + H+ (R00209, EC 1.2.1.104). Catalysed by pyruvate dehydrogenase E1 component: aceE; dihydrolipoyl dehydrogenase: lpdA (SCc_572); pyruvate dehydrogenase E2 component (dihydrolipoyllysine-residue acetyltransferase): aceF.
Step 4: Enzyme N6-(dihydrolipoyl)lysine <=> Enzyme N6-(lipoyl)lysine. Enzyme N6-(dihydrolipoyl)lysine + NAD+ <=> Enzyme N6-(lipoyl)lysine + NADH + H+ (R07618, EC 1.8.1.4). Catalysed by dihydrolipoyl dehydrogenase: lpdA.

Glycolysis (Embden-Meyerhof pathway), glucose => pyruvate (module M00001, partly present)
Step 1: alpha-D-Glucose => alpha-D-Glucose 6-phosphate. Reaction R01786 or R02189 or R09085. No gene is listed for this step.
Step 2: alpha-D-Glucose 6-phosphate <=> D-Fructose 6-phosphate (R13199, EC 5.3.1.9). Catalysed by glucose-6-phosphate isomerase: pgi (SCc_014).
Step 3: D-Fructose 6-phosphate => D-Fructose 1,6-bisphosphate. ATP + D-Fructose 6-phosphate <=> ADP + D-Fructose 1,6-bisphosphate (R00756, EC 2.7.1.11). Catalysed by 6-phosphofructokinase 1: pfkA (SCc_678).
Step 4: D-Fructose 1,6-bisphosphate <=> Glycerone phosphate + D-Glyceraldehyde 3-phosphate (R01068, EC 4.1.2.13). Catalysed by fructose-bisphosphate aldolase, class II: fba (SCc_186).
Step 5: Glycerone phosphate <=> D-Glyceraldehyde 3-phosphate. Reaction R01015 (tpiA), as in step 1 of module M00002.
Step 6: D-Glyceraldehyde 3-phosphate <=> 3-Phospho-D-glyceroyl phosphate. Reaction R01061 (gapA), as in step 2 of module M00002.
Step 7: 3-Phospho-D-glyceroyl phosphate <=> 3-Phospho-D-glycerate. Reaction R01512 (pgk), as in step 3 of module M00002.
Step 8: 3-Phospho-D-glycerate <=> 2-Phospho-D-glycerate. Reaction R01518 (gpmA), as in step 4 of module M00002.
Step 9: 2-Phospho-D-glycerate <=> Phosphoenolpyruvate. Reaction R00658 (eno), as in step 5 of module M00002.
Step 10: Phosphoenolpyruvate => Pyruvate. Reaction R00200 (pykA), as in step 6 of module M00002.

Further reactions
* alpha-D-Glucose 6-phosphate <=> beta-D-Glucose 6-phosphate (R02739, EC 5.3.1.9). Catalysed by glucose-6-phosphate isomerase: pgi.
* alpha-D-Glucose 6-phosphate <=> beta-D-Fructose 6-phosphate (R02740, EC 5.3.1.9). Catalysed by glucose-6-phosphate isomerase: pgi.
* D-Glucose 1-phosphate <=> alpha-D-Glucose 6-phosphate (R00959, EC 5.4.2.2). Catalysed by phosphoglucomutase: pgm (SCc_253).
* D-Glucose => alpha-D-Glucose 6-phosphate. Protein N(pi)-phospho-L-histidine + D-Glucose <=> Protein histidine + alpha-D-Glucose 6-phosphate (R02738, EC 2.7.1.199). Catalysed by glucose PTS system EIICB or EIICBA component: ptsG (SCc_442).

Compounds on the reference map, across all species
Pyruvate; Acetyl-CoA; D-Glucose; Acetate; Oxaloacetate; Thiamin diphosphate; Phosphoenolpyruvate; Acetaldehyde; D-Fructose 6-phosphate; D-Glucose 1-phosphate; Glycerone phosphate; D-Glyceraldehyde 3-phosphate; (S)-Lactate; 3-Phospho-D-glycerate; beta-D-Glucose; 3-Phospho-D-glyceroyl phosphate; alpha-D-Glucose; D-Fructose 1,6-bisphosphate; Ethanol; 2-Phospho-D-glycerate; alpha-D-Glucose 6-phosphate; 2,3-Bisphospho-D-glycerate; beta-D-Glucose 6-phosphate; Salicin; 2-(alpha-Hydroxyethyl)thiamine diphosphate; Arbutin; Arbutin 6-phosphate; Salicin 6-phosphate; Enzyme N6-(lipoyl)lysine; Enzyme N6-(dihydrolipoyl)lysine; [Dihydrolipoyllysine-residue acetyltransferase] S-acetyldihydrolipoyllysine

Modules complete in this genome
* Glycolysis, core module involving three-carbon compounds (M00002)
* Pyruvate oxidation, pyruvate => acetyl-CoA (M00307)

Related pathways
* Citrate cycle (TCA cycle); Pentose phosphate pathway; Starch and sucrose metabolism; Pyruvate metabolism; Propanoate metabolism; Carbon fixation by Calvin cycle
